Organism: Quercus lobata

Inferred computationally, by protein orthology, from the curated rice pathway; names of forms and residue numbers follow that pathway's proteins.

Steps in order:

1. 8-amino-7-oxononanoate synthase
Equation: pimeloyl-CoA + L-Ala => 7-keto-8-aminopelargonate + CO2 + CoA-SH
Compartment: cytosol
Enzyme or catalyst: 8-amino-7-oxononanoate synthase, 8-amino-7-oxononanoate synthase activity (EC 2.3.1.47)
Where:
  L-Ala = L-alanine zwitterion
  7-keto-8-aminopelargonate = 8-amino-7-oxononanoic acid
  CoA-SH = coenzyme A(4-)
  8-amino-7-oxononanoate synthase = any of LCB1, THA1, Homologues of serine palmitoyltransferase 2 (LOC_OS11G31640.1)
  Homologues of serine palmitoyltransferase 2 (LOC_OS11G31640.1) = any of LOC115976377, LOC115976376, LOC115965369
Followed by: step 2

2. adenosylmethionine--8-amino-7-oxononanoate aminotransferase
Equation: 7-keto-8-aminopelargonate + AdoMet => S-adenosyl-4-methylthio-2-oxobutanoate + 7,8-diaminopelargonate
Compartment: cytosol
Enzyme or catalyst: adenosylmethionine--8-amino-7-oxononanoate transaminase, S-adenosyl-L-methionine:8-amino-7-oxononanoate transaminase activity (EC 2.6.1.62)
Where:
  AdoMet = S-adenosyl-L-methionine zwitterion
  S-adenosyl-4-methylthio-2-oxobutanoate = S-adenosyl-4-methylthio-2-oxobutanoic acid
  7,8-diaminopelargonate = 7,8-diaminononanoic acid
  adenosylmethionine--8-amino-7-oxononanoate transaminase = any of Homologues of aminotransferase (LOC_OS08G10510.1), Homologues of aminotransferase (LOC_OS05G39770.1), DELTA-OAT, BIO1
  Homologues of aminotransferase (LOC_OS08G10510.1) = any of QL04p061990, QL04p061858
  Homologues of aminotransferase (LOC_OS05G39770.1) = any of LOC115952225, QL01p025628, QL01p025657

3. biotin synthase
Equation: a sulfurated sulfur donor + a sulfur donor + dethiobiotin => an unsulfurated sulfur acceptor + 9-mercaptodethiobiotin
Compartment: cytosol
Enzyme or catalyst: BIO2, biotin synthase activity (EC 2.8.1.6)
Followed by: step 4

4. biotin synthase
Equation: 9-mercaptodethiobiotin => Btn
Compartment: cytosol
Enzyme or catalyst: BIO2, biotin synthase activity (EC 2.8.1.6)
Where:
  Btn = biotin

Members (13): BIO1, BIO2, DELTA-OAT, LCB1, LOC115952225, LOC115965369, LOC115976376, LOC115976377, QL01p025628, QL01p025657, QL04p061858, QL04p061990, THA1

Pathway: Biotin biosynthesis II
Plant Reactome R-QLO-1119610; GO: biotin biosynthetic process (GO:0009102)

Parent pathway: Cofactor biosyntheses